L-histidine biosynthesis in Aedoeadaptatus coxii

Class: Amino-acid biosynthesis. Proteins placed by automatic annotation (unreviewed entries).

Sub-pathway: L-histidine from 5-phospho-alpha-D-ribose 1-diphosphate
Step 8 of 9: histidinol-phosphatase (EC 3.1.3.15). Genes: HMPREF1863_01178 (A0A134AE16)
  L-histidinol phosphate + H2O = L-histidinol + phosphate [RHEA:14465]
